Complex: Predicted complex DLAT-PDHA1-PDHB-PDHX and others
Organism: Homo sapiens
Complex Portal accession: CPX-16656

Components:
PDHX (Pyruvate dehydrogenase protein X component, mitochondrial, UniProt O00330)
PDHA1 (Pyruvate dehydrogenase E1 component subunit alpha, somatic form, mitochondrial, UniProt P08559)
DLAT (Dihydrolipoyllysine-residue acetyltransferase component of pyruvate dehydrogenase complex, mitochondrial, UniProt P10515)
PDHB (Pyruvate dehydrogenase E1 component subunit beta, mitochondrial, UniProt P11177)
PDK1 ([Pyruvate dehydrogenase (acetyl-transferring)] kinase isozyme 1, mitochondrial, UniProt Q15118)
PDK2 ([Pyruvate dehydrogenase (acetyl-transferring)] kinase isozyme 2, mitochondrial, UniProt Q15119)
PDK3 ([Pyruvate dehydrogenase (acetyl-transferring)] kinase isozyme 3, mitochondrial, UniProt Q15120)

hu.MAP: huMAP3_04919.1
Evidence: machine learning method evidence used in automatic assertion (ECO:0008004)